A KEGG organism pathway
Organism: Shewanella woodyi (Prokaryotes > Bacteria > other Gammaproteobacteria > Shewanella)
Derived from the reference map by orthology, which does not show that the pathway is active here.

Reaction sequence 1
Step 1: Acetyl-CoA + Oxaloacetate <=> Citrate. Citrate + CoA <=> Acetyl-CoA + H2O + Oxaloacetate (R00351, EC 2.3.3.1). Catalysed by citrate synthase: Swoo_1832.
Step 2: Citrate <=> Isocitrate. Citrate <=> cis-Aconitate + H2O (R01325, EC 4.2.1.3). Catalysed by aconitate hydratase 2 / 2-methylisocitrate dehydratase: Swoo_0285. Then: Isocitrate <=> cis-Aconitate + H2O (R01900, EC 4.2.1.3). Catalysed by aconitate hydratase 2 / 2-methylisocitrate dehydratase: Swoo_0285. Alternatively: Citrate <=> Isocitrate (R01324, EC 4.2.1.3). Catalysed by aconitate hydratase 2 / 2-methylisocitrate dehydratase: Swoo_0285.
Step 3: Isocitrate => 2-Oxoglutarate. Isocitrate + NADP+ <=> Oxalosuccinate + NADPH + H+ (R01899, EC 1.1.1.42). Catalysed by isocitrate dehydrogenase: Swoo_2702. Then: Oxalosuccinate <=> 2-Oxoglutarate + CO2 (R00268, EC 1.1.1.42). Catalysed by isocitrate dehydrogenase: Swoo_2702. Alternatively: Isocitrate + NADP+ <=> 2-Oxoglutarate + CO2 + NADPH + H+ (R00267, EC 1.1.1.42). Catalysed by isocitrate dehydrogenase: Swoo_2702. Alternatively: Isocitrate + NAD+ <=> 2-Oxoglutarate + CO2 + NADH + H+ (R00709, EC 1.1.1.41). Catalysed by isocitrate dehydrogenase (NAD+): Swoo_3466.
Step 4: 2-Oxoglutarate + Enzyme N6-(lipoyl)lysine => [Dihydrolipoyllysine-residue succinyltransferase] S-succinyldihydrolipoyllysine. 2-Oxoglutarate + Thiamin diphosphate <=> 3-Carboxy-1-hydroxypropyl-ThPP + CO2 (R00621, EC 1.2.4.2). Catalysed by 2-oxoglutarate dehydrogenase E1 component: Swoo_1837. Then: 3-Carboxy-1-hydroxypropyl-ThPP + Enzyme N6-(lipoyl)lysine <=> [Dihydrolipoyllysine-residue succinyltransferase] S-succinyldihydrolipoyllysine + Thiamin diphosphate (R03316, EC 1.2.4.2). Catalysed by 2-oxoglutarate dehydrogenase E1 component: Swoo_1837. Alternatively: 2-Oxoglutarate + Enzyme N6-(lipoyl)lysine <=> [Dihydrolipoyllysine-residue succinyltransferase] S-succinyldihydrolipoyllysine + CO2 (R01700, EC 1.2.4.2). Catalysed by 2-oxoglutarate dehydrogenase E1 component: Swoo_1837.
Step 5: [Dihydrolipoyllysine-residue succinyltransferase] S-succinyldihydrolipoyllysine <=> Succinyl-CoA + Enzyme N6-(dihydrolipoyl)lysine. Succinyl-CoA + Enzyme N6-(dihydrolipoyl)lysine <=> CoA + [Dihydrolipoyllysine-residue succinyltransferase] S-succinyldihydrolipoyllysine (R02570, EC 2.3.1.61). Catalysed by 2-oxoglutarate dehydrogenase E2 component (dihydrolipoamide succinyltransferase): Swoo_1838.
Step 6: Enzyme N6-(dihydrolipoyl)lysine <=> Enzyme N6-(lipoyl)lysine. Enzyme N6-(dihydrolipoyl)lysine + NAD+ <=> Enzyme N6-(lipoyl)lysine + NADH + H+ (R07618, EC 1.8.1.4). Catalysed by dihydrolipoyl dehydrogenase: Swoo_0321.
* Alternative to steps 4-5: 2-Oxoglutarate <=> Succinyl-CoA. 2 Reduced ferredoxin + Succinyl-CoA + CO2 + 2 H+ <=> 2 Oxidized ferredoxin + 2-Oxoglutarate + CoA (R01197, EC 1.2.7.11, 1.2.7.3). Catalysed by 2-oxoglutarate/2-oxoacid ferredoxin oxidoreductase subunit alpha: Swoo_1137; 2-oxoglutarate/2-oxoacid ferredoxin oxidoreductase subunit beta: Swoo_1138.
Step 7: Succinyl-CoA <=> Succinate. ATP + Succinate + CoA <=> ADP + Orthophosphate + Succinyl-CoA (R00405, EC 6.2.1.5). Catalysed by succinyl-CoA synthetase alpha subunit: Swoo_1840; succinyl-CoA synthetase beta subunit: Swoo_1839.
Step 8: Succinate <=> Fumarate. Quinone + Succinate <=> Hydroquinone + Fumarate (R02164, EC 1.3.5.1). Catalysed by succinate dehydrogenase flavoprotein subunit: Swoo_0509; succinate dehydrogenase flavoprotein subunit: Swoo_1835; succinate dehydrogenase iron-sulfur subunit: Swoo_1836; succinate dehydrogenase cytochrome b subunit: Swoo_1833; succinate dehydrogenase membrane anchor subunit: Swoo_1834; succinate dehydrogenase iron-sulfur subunit: Swoo_0510; succinate dehydrogenase subunit C: Swoo_0507, Swoo_0508.
Step 9: Fumarate <=> (S)-Malate. (S)-Malate <=> Fumarate + H2O (R01082, EC 4.2.1.2). Catalysed by fumarate hydratase, class I: Swoo_2227; fumarate hydratase, class II: Swoo_4264.
Step 10: (S)-Malate <=> Oxaloacetate. (S)-Malate + NAD+ <=> Oxaloacetate + NADH + H+ (R00342, EC 1.1.1.37). Catalysed by malate dehydrogenase: Swoo_1002.

Reaction sequence 2
Step 1: Pyruvate + Thiamin diphosphate => 2-(alpha-Hydroxyethyl)thiamine diphosphate. Pyruvate + Thiamin diphosphate <=> 2-(alpha-Hydroxyethyl)thiamine diphosphate + CO2 (R00014, EC 1.2.4.1). Catalysed by pyruvate dehydrogenase E1 component: Swoo_0319.
Step 2: 2-(alpha-Hydroxyethyl)thiamine diphosphate + Enzyme N6-(lipoyl)lysine <=> [Dihydrolipoyllysine-residue acetyltransferase] S-acetyldihydrolipoyllysine + Thiamin diphosphate (R03270, EC 1.2.4.1). Catalysed by pyruvate dehydrogenase E1 component: Swoo_0319.
Step 3: [Dihydrolipoyllysine-residue acetyltransferase] S-acetyldihydrolipoyllysine <=> Acetyl-CoA + Enzyme N6-(dihydrolipoyl)lysine. Acetyl-CoA + Enzyme N6-(dihydrolipoyl)lysine <=> CoA + [Dihydrolipoyllysine-residue acetyltransferase] S-acetyldihydrolipoyllysine (R02569, EC 2.3.1.12). Catalysed by pyruvate dehydrogenase E2 component (dihydrolipoyllysine-residue acetyltransferase): Swoo_0320.
* Alternative to steps 1-3: Pyruvate => Acetyl-CoA. Pyruvate + CoA + NAD+ <=> Acetyl-CoA + CO2 + NADH + H+ (R00209, EC 1.2.1.104). Catalysed by pyruvate dehydrogenase E1 component: Swoo_0319; dihydrolipoyl dehydrogenase: Swoo_0321; pyruvate dehydrogenase E2 component (dihydrolipoyllysine-residue acetyltransferase): Swoo_0320. Alternatively: 2 Reduced ferredoxin + Acetyl-CoA + CO2 + 2 H+ <=> 2 Oxidized ferredoxin + Pyruvate + CoA (R01196, EC 1.2.7.11). Catalysed by 2-oxoglutarate/2-oxoacid ferredoxin oxidoreductase subunit alpha: Swoo_1137; 2-oxoglutarate/2-oxoacid ferredoxin oxidoreductase subunit beta: Swoo_1138.
Step 4: Enzyme N6-(dihydrolipoyl)lysine <=> Enzyme N6-(lipoyl)lysine. Reaction R07618 (Swoo_0321), as in step 6 of reaction sequence 1.

Further reactions
* Oxaloacetate => Phosphoenolpyruvate. ATP + Oxaloacetate <=> ADP + Phosphoenolpyruvate + CO2 (R00341, EC 4.1.1.49). Catalysed by phosphoenolpyruvate carboxykinase (ATP): Swoo_4740.
* Fumarate <=> Succinate. Succinate + 2 Ferricytochrome c <=> Fumarate + 2 Ferrocytochrome c (R13137, EC 1.3.2.4). Catalysed by fumarate reductase (cytochrome): Swoo_3776.

Compounds on the reference map, across all species
Pyruvate; Acetyl-CoA; 2-Oxoglutarate; Oxaloacetate; Succinate; Thiamin diphosphate; Phosphoenolpyruvate; Succinyl-CoA; Fumarate; (S)-Malate; Citrate; Isocitrate; cis-Aconitate; 2-(alpha-Hydroxyethyl)thiamine diphosphate; Oxalosuccinate; 3-Carboxy-1-hydroxypropyl-ThPP; Enzyme N6-(lipoyl)lysine; Enzyme N6-(dihydrolipoyl)lysine; [Dihydrolipoyllysine-residue succinyltransferase] S-succinyldihydrolipoyllysine; [Dihydrolipoyllysine-residue acetyltransferase] S-acetyldihydrolipoyllysine

The pathway described above: Citrate cycle (TCA cycle) - Shewanella woodyi
KEGG pathway swd00020
Class: Metabolism > Carbohydrate metabolism

The citrate cycle (TCA cycle, Krebs cycle) is an important aerobic pathway for the final steps of the oxidation of carbohydrates and fatty acids. The cycle starts with acetyl-CoA, the activated form of acetate, derived from glycolysis and pyruvate oxidation for carbohydrates and from beta oxidation of fatty acids. The two-carbon acetyl group in acetyl-CoA is transferred to the four-carbon compound of oxaloacetate to form the six-carbon compound of citrate. In a series of reactions two carbons in citrate are oxidized to CO2 and the reaction pathway supplies NADH for use in the oxidative phosphorylation and other metabolic processes. The pathway also supplies important precursor metabolites including 2-oxoglutarate. At the end of the cycle the remaining four-carbon part is transformed back to oxaloacetate. According to the genome sequence data, many organisms seem to lack genes for the full cycle, but contain genes for specific segments.

Modules complete in this genome
* Citrate cycle, first carbon oxidation, oxaloacetate => 2-oxoglutarate (M00010)
* Citrate cycle, second carbon oxidation, 2-oxoglutarate => oxaloacetate (M00011)
* Gluconeogenesis, oxaloacetate => fructose-6P (M00003)
* Citrate cycle (TCA cycle, Krebs cycle) (M00009)
* Pyruvate oxidation, pyruvate => acetyl-CoA (M00307)
* Methylcitrate cycle (M00982)

Related pathways
* Glycolysis / Gluconeogenesis; Ascorbate and aldarate metabolism; Fatty acid biosynthesis; Fatty acid degradation; Oxidative phosphorylation; Arginine biosynthesis; Alanine, aspartate and glutamate metabolism; Valine, leucine and isoleucine degradation; Tyrosine metabolism; D-Amino acid metabolism; Glyoxylate and dicarboxylate metabolism
